# Glutathione metabolism - Claveliimonas bilis
KEGG pathway cbil00480
Organism: Claveliimonas bilis (Prokaryotes > Bacteria > Clostridia > Claveliimonas)
Derived from the reference map by orthology, which does not show that the pathway is active here.
Class: Metabolism > Metabolism of other amino acids

Reactions:
- 5-Oxoproline => L-Glutamate. ATP + 5-Oxoproline + 2 H2O <=> ADP + Orthophosphate + L-Glutamate (R00251, EC 3.5.2.9). Catalysed by 5-oxoprolinase (ATP-hydrolysing) subunit A: EUBC25_16140, EUBC25_16970.
- Cys-Gly => Glycine + L-Cysteine. Cys-Gly + H2O <=> L-Cysteine + Glycine (R00899, EC 3.4.13.-). Catalysed by dipeptidase D: EUBC25_27150.
- R-S-Cysteinylglycine => S-Substituted L-cysteine + Glycine. R-S-Cysteinylglycine + H2O <=> S-Substituted L-cysteine + Glycine (R04951, EC 3.4.13.-). Catalysed by dipeptidase D: EUBC25_27150.
- NADP+ => NADPH. Isocitrate + NADP+ <=> 2-Oxoglutarate + CO2 + NADPH + H+ (R00267, EC 1.1.1.42). Catalysed by isocitrate dehydrogenase: EUBC25_26130.
